A KEGG organism pathway
Organism: Methanolobus sediminis (Prokaryotes > Archaea > Methanobacteriota > Methanolobus)
The steps and any description are KEGG's general ones. This genome's genes are matched to them by orthology.

[Reaction sequence 1]
Step 1: Oxaloacetate + Acetyl-CoA <=> Citrate. Citrate + CoA <=> Acetyl-CoA + H2O + Oxaloacetate (R00351, EC 2.3.3.1, 2.3.3.3). Catalysed by citrate synthase: RE474_01325; citrate (Re)-synthase: RE474_03165.
Step 2: Citrate <=> Isocitrate. Citrate <=> cis-Aconitate + H2O (R01325, EC 4.2.1.3). Catalysed by aconitate hydratase A / 2-methylisocitrate dehydratase: acnA (RE474_01320). Then: Isocitrate <=> cis-Aconitate + H2O (R01900, EC 4.2.1.3). Catalysed by aconitate hydratase A / 2-methylisocitrate dehydratase: acnA. Alternatively: Citrate <=> Isocitrate (R01324, EC 4.2.1.3). Catalysed by aconitate hydratase A / 2-methylisocitrate dehydratase: acnA.
Step 3: Isocitrate => 2-Oxoglutarate. Isocitrate + NADP+ <=> Oxalosuccinate + NADPH + H+ (R01899, EC 1.1.1.42). Catalysed by isocitrate dehydrogenase: RE474_03210. Then: Oxalosuccinate <=> 2-Oxoglutarate + CO2 (R00268, EC 1.1.1.42). Catalysed by isocitrate dehydrogenase: RE474_03210. Alternatively: Isocitrate + NADP+ <=> 2-Oxoglutarate + CO2 + NADPH + H+ (R00267, EC 1.1.1.42). Catalysed by isocitrate dehydrogenase: RE474_03210.

[Reaction sequence 2 (genes listed for only part of it)]
Step 1: Acetyl-CoA + Oxaloacetate <=> Citrate. Reaction R00351 (RE474_01325, RE474_03165), as in step 1 of reaction sequence 1.
Step 2: Citrate <=> Isocitrate. Reaction R01325 (acnA), as in step 2 of reaction sequence 1. Then: Reaction R01900 (acnA), as in step 2 of reaction sequence 1. Alternatively: Reaction R01324 (acnA), as in step 2 of reaction sequence 1.
Step 3: Isocitrate => 2-Oxoglutarate. Reaction R01899 (RE474_03210), as in step 3 of reaction sequence 1. Then: Reaction R00268 (RE474_03210), as in step 3 of reaction sequence 1. Alternatively: Reaction R00267 (RE474_03210), as in step 3 of reaction sequence 1.
Step 4: 2-Oxoglutarate + Enzyme N6-(lipoyl)lysine => [Dihydrolipoyllysine-residue succinyltransferase] S-succinyldihydrolipoyllysine. Reaction R00621 then R03316 or R01700. No gene is listed for this step.
Step 5: [Dihydrolipoyllysine-residue succinyltransferase] S-succinyldihydrolipoyllysine <=> Succinyl-CoA + Enzyme N6-(dihydrolipoyl)lysine. Reaction R02570. No gene is listed for this step.
Step 6: Enzyme N6-(dihydrolipoyl)lysine <=> Enzyme N6-(lipoyl)lysine. Reaction R07618. No gene is listed for this step.
  Alternative to steps 4-5: 2-Oxoglutarate <=> Succinyl-CoA. 2 Reduced ferredoxin + Succinyl-CoA + CO2 + 2 H+ <=> 2 Oxidized ferredoxin + 2-Oxoglutarate + CoA (R01197, EC 1.2.7.11, 1.2.7.3). Catalysed by 2-oxoglutarate/2-oxoacid ferredoxin oxidoreductase subunit alpha: RE474_11045; 2-oxoglutarate/2-oxoacid ferredoxin oxidoreductase subunit beta: RE474_11050.
Step 7: Succinyl-CoA <=> Succinate. Reaction R00405 or R00432 or R00727 or R10343. No gene is listed for this step.
Step 8: Succinate <=> Fumarate. Reaction R02164. No gene is listed for this step.
Step 9: Fumarate <=> (S)-Malate. (S)-Malate <=> Fumarate + H2O (R01082, EC 4.2.1.2). Catalysed by fumarate hydratase subunit alpha: RE474_02860; fumarate hydratase subunit beta: RE474_02855.
Step 10: (S)-Malate <=> Oxaloacetate. (S)-Malate + NAD+ <=> Oxaloacetate + NADH + H+ (R00342, EC 1.1.1.37). Catalysed by malate dehydrogenase: mdh (RE474_08695).

[Further reactions]
  Pyruvate <=> Acetyl-CoA. 2 Reduced ferredoxin + Acetyl-CoA + CO2 + 2 H+ <=> 2 Oxidized ferredoxin + Pyruvate + CoA (R01196, EC 1.2.7.1, 1.2.7.11). Catalysed by pyruvate ferredoxin oxidoreductase alpha subunit: porA (RE474_06860), porA (RE474_11805); pyruvate ferredoxin oxidoreductase beta subunit: porB (RE474_06855), RE474_11810; pyruvate ferredoxin oxidoreductase delta subunit: porD (RE474_06865); pyruvate ferredoxin oxidoreductase gamma subunit: RE474_06870, RE474_11800; 2-oxoglutarate/2-oxoacid ferredoxin oxidoreductase subunit alpha: RE474_11045; 2-oxoglutarate/2-oxoacid ferredoxin oxidoreductase subunit beta: RE474_11050.
  Pyruvate => Oxaloacetate. ATP + Pyruvate + HCO3- <=> ADP + Orthophosphate + Oxaloacetate (R00344, EC 6.4.1.1). Catalysed by pyruvate carboxylase subunit A: RE474_02190; pyruvate carboxylase subunit B: oadA (RE474_02195).

[Compounds on the reference map, across all species]
Pyruvate; Acetyl-CoA; 2-Oxoglutarate; Oxaloacetate; Succinate; Thiamin diphosphate; Phosphoenolpyruvate; Succinyl-CoA; Fumarate; (S)-Malate; Citrate; Isocitrate; cis-Aconitate; 2-(alpha-Hydroxyethyl)thiamine diphosphate; Oxalosuccinate; 3-Carboxy-1-hydroxypropyl-ThPP; Enzyme N6-(lipoyl)lysine; Enzyme N6-(dihydrolipoyl)lysine; [Dihydrolipoyllysine-residue succinyltransferase] S-succinyldihydrolipoyllysine; [Dihydrolipoyllysine-residue acetyltransferase] S-acetyldihydrolipoyllysine

Name of this pathway: Citrate cycle (TCA cycle) - Methanolobus sediminis
KEGG pathway mseb00020
Class: Metabolism > Carbohydrate metabolism

The citrate cycle (TCA cycle, Krebs cycle) is an important aerobic pathway for the final steps of the oxidation of carbohydrates and fatty acids. The cycle starts with acetyl-CoA, the activated form of acetate, derived from glycolysis and pyruvate oxidation for carbohydrates and from beta oxidation of fatty acids. The two-carbon acetyl group in acetyl-CoA is transferred to the four-carbon compound of oxaloacetate to form the six-carbon compound of citrate. In a series of reactions two carbons in citrate are oxidized to CO2 and the reaction pathway supplies NADH for use in the oxidative phosphorylation and other metabolic processes. The pathway also supplies important precursor metabolites including 2-oxoglutarate. At the end of the cycle the remaining four-carbon part is transformed back to oxaloacetate. According to the genome sequence data, many organisms seem to lack genes for the full cycle, but contain genes for specific segments.

[Modules complete in this genome]
  Citrate cycle, first carbon oxidation, oxaloacetate => 2-oxoglutarate (M00010)
  Pyruvate oxidation, pyruvate => acetyl-CoA (M00307)

[Related pathways]
  Glycolysis / Gluconeogenesis; Ascorbate and aldarate metabolism; Fatty acid degradation; Oxidative phosphorylation; Arginine biosynthesis; Alanine, aspartate and glutamate metabolism; Valine, leucine and isoleucine degradation; Tyrosine metabolism; D-Amino acid metabolism; Glyoxylate and dicarboxylate metabolism
